One subsystem of Gut microbiome atlas model msp_0940, a genome-scale metabolic model of unclassified Eggerthella (metagenomic species pangenome msp_0940): 10 reactions.
The model file names no subsystems; reactions are grouped by the subsystem or pathway that their identifiers have in BiGG, VMH, KEGG or MetaCyc, so a group may be only a fragment of its pathway.

1. ATP:4-amino-5-hydroxymethyl-2-methylpyrimidine 5-phosphotransferase, EC 2.7.1.49
   ATP + Toxopyrimidine => ADP + 4-Amino-5-phosphomethyl-2-methylpyrimidine  (cytosol)

2. ATP:4-amino-2-methyl-5-phosphomethylpyrimidine phosphotransferase, EC 2.7.4.7
   ATP + 4-Amino-5-phosphomethyl-2-methylpyrimidine <=> ADP + 4-Amino-2-methyl-5-diphosphomethylpyrimidine  (cytosol)

3. 2-Methyl-4-amino-5-hydroxymethylpyrimidine-diphosphate:4-methyl-5-, EC 2.5.1.3
   H+ + 4-Methyl-5--2-phosphoethyl-thiazole + 4-Amino-2-methyl-5-diphosphomethylpyrimidine <=> PPi + Thiamine phosphate  (cytosol)

4. thiamin phosphatase, extracellular, EC 3.1.3.-, 3.1.3.2
   H2O + Thiamine phosphate => Phosphate + H+ + Thiamin  (cytosol)

5. ATP:thiamin pyrophosphotransferase, EC 2.7.6.2
   ATP + Thiamin => AMP + TPP  (cytosol)

6. Thiamin diphosphate phosphohydrolase, EC 3.6.1.15
   H2O + TPP => Phosphate + H+ + Thiamine phosphate  (cytosol)

7. ATP:thiamin pyrophosphotransferase, EC 2.7.4.15, 2.7.6.2
   ATP + TPP <=> ADP + Thiamin triphosphate  (cytosol)

8. ATP:4-methyl-5-(2-hydroxyethyl)-thiazole 2-phosphotransferase, EC 2.7.1.50
   ATP + 4-Methyl-5--2-hydroxyethyl-thiazole => ADP + 4-Methyl-5--2-phosphoethyl-thiazole  (cytosol)

9. 1-Deoxy-D-xylulose-5-phosphate pyruvate-lyase (carboxylating), EC 2.2.1.7
   Pyruvate + H+ + Glyceraldehyde3-phosphate => CO2 + 1-deoxy-D-xylulose5-phosphate  (cytosol)

10. L-cysteine:[ThiI] sulfurtransferase, EC 2.8.1.7
   L-Cysteine + C15811 <=> L-Alanine + C15812  (cytosol)

Subsystem: Thiamine metabolism